Alpha-ribazole biosynthesis in Oleiphilus messinensis

Class: Nucleoside biosynthesis. Proteins placed by automatic annotation (unreviewed entries).

Sub-pathway: alpha-ribazole from 5,6-dimethylbenzimidazole
Step 1 of 2: nicotinate-nucleotide--dimethylbenzimidazole phosphoribosyltransferase (EC 2.4.2.21). Genes: cobT (OLMES_2742, A0A1Y0I8G3)
  5,6-dimethylbenzimidazole + nicotinate beta-D-ribonucleotide = alpha-ribazole 5'-phosphate + nicotinate + H(+) [RHEA:11196]
